Pathway: One carbon pool by folate - Streptococcus sobrinus
KEGG pathway ssob00670
Organism: Streptococcus sobrinus (Prokaryotes > Bacteria > Bacilli > Streptococcus)
Genes are placed on KEGG's reference pathway by orthology. The organism may not use every step.
Class: Metabolism > Metabolism of cofactors and vitamins

C1-unit interconversion, prokaryotes (module M00140, complete in this genome)
Step 1: Tetrahydrofolate <=> 5,10-Methylenetetrahydrofolate. 5,10-Methylenetetrahydrofolate + Glycine + H2O <=> Tetrahydrofolate + L-Serine (R00945, EC 2.1.2.1). Catalysed by glycine hydroxymethyltransferase: glyA (DK181_05235).
Step 2: 5,10-Methylenetetrahydrofolate <=> 5,10-Methenyltetrahydrofolate. 5,10-Methylenetetrahydrofolate + NADP+ <=> 5,10-Methenyltetrahydrofolate + NADPH (R01220, EC 1.5.1.5). Catalysed by methylenetetrahydrofolate dehydrogenase (NADP+) / methenyltetrahydrofolate cyclohydrolase: DK181_08045.
Step 3: 5,10-Methenyltetrahydrofolate <=> 10-Formyltetrahydrofolate. 5,10-Methenyltetrahydrofolate + H2O <=> 10-Formyltetrahydrofolate + H+ (R01655, EC 3.5.4.9). Catalysed by methylenetetrahydrofolate dehydrogenase (NADP+) / methenyltetrahydrofolate cyclohydrolase: DK181_08045.
Step 4: 10-Formyltetrahydrofolate <=> Tetrahydrofolate. Tetrahydrofolate + Formate + ATP <=> ADP + Orthophosphate + 10-Formyltetrahydrofolate (R00943, EC 6.3.4.3). Catalysed by formate--tetrahydrofolate ligase: DK181_06190.

Further reactions
- L-Methionine => S-Adenosyl-L-methionine. Orthophosphate + Diphosphate + S-Adenosyl-L-methionine <=> ATP + L-Methionine + H2O (R00177, EC 2.5.1.6). Catalysed by S-adenosylmethionine synthetase: DK181_04675.
- 5-Methyltetrahydrofolate <=> Tetrahydrofolate. 5-Methyltetrahydrofolate + L-Homocysteine <=> Tetrahydrofolate + L-Methionine (R00946, EC 2.1.1.13). Catalysed by methionine synthase / methylenetetrahydrofolate reductase (NADH): DK181_06680.
- 5,10-Methylenetetrahydrofolate <=> Dihydrofolate. dUMP + 5,10-Methylenetetrahydrofolate <=> Dihydrofolate + dTMP (R02101, EC 2.1.1.45). Catalysed by thymidylate synthase: DK181_05745.
- Dihydrofolate <=> Tetrahydrofolate. Tetrahydrofolate + NAD+ <=> Dihydrofolate + NADH + H+ (R00936, EC 1.5.1.3). Catalysed by dihydrofolate reductase: DK181_05740.
- Dihydrofolate <=> Tetrahydrofolate. Tetrahydrofolate + NADP+ <=> Dihydrofolate + NADPH + H+ (R00939, EC 1.5.1.3). Catalysed by dihydrofolate reductase: DK181_05740.
- 5,10-Methylenetetrahydrofolate => 5-Methyltetrahydrofolate. 5-Methyltetrahydrofolate + NAD+ <=> 5,10-Methylenetetrahydrofolate + NADH + H+ (R07168, EC 1.5.1.54). Catalysed by methionine synthase / methylenetetrahydrofolate reductase (NADH): DK181_06680.
- Folinic acid => 5,10-Methenyltetrahydrofolate. ATP + Folinic acid + H+ <=> ADP + Orthophosphate + 5,10-Methenyltetrahydrofolate (R02301, EC 6.3.3.2). Catalysed by 5-formyltetrahydrofolate cyclo-ligase: DK181_10070.
- 5,10-Methenyltetrahydrofolate => Tetrahydrofolate. 5'-Phosphoribosylglycinamide + 5,10-Methenyltetrahydrofolate + H2O <=> 5'-Phosphoribosyl-N-formylglycinamide + Tetrahydrofolate (R04326, EC 2.1.2.2). Catalysed by phosphoribosylglycinamide formyltransferase 1: DK181_00310.
- 10-Formyltetrahydrofolate <=> Tetrahydrofolate. 10-Formyltetrahydrofolate + 5'-Phosphoribosylglycinamide <=> Tetrahydrofolate + 5'-Phosphoribosyl-N-formylglycinamide (R04325, EC 2.1.2.2). Catalysed by phosphoribosylglycinamide formyltransferase 1: DK181_00310.
- 10-Formyltetrahydrofolate <=> Tetrahydrofolate. 10-Formyltetrahydrofolate + 1-(5'-Phosphoribosyl)-5-amino-4-imidazolecarboxamide <=> Tetrahydrofolate + 1-(5'-Phosphoribosyl)-5-formamido-4-imidazolecarboxamide (R04560, EC 2.1.2.3). Catalysed by phosphoribosylaminoimidazolecarboxamide formyltransferase / IMP cyclohydrolase: DK181_00320.
- L-Homocysteine => L-Methionine. S-Methyl-L-methionine + L-Homocysteine <=> 2 L-Methionine (R11063, EC 2.1.1.10). Catalysed by homocysteine S-methyltransferase: DK181_05715.
- Folate => Tetrahydrofolate. Tetrahydrofolate + 2 NAD+ <=> Folate + 2 NADH + 2 H+ (R00937, EC 1.5.1.3). Catalysed by dihydrofolate reductase: DK181_05740.
- Folate => Tetrahydrofolate. Tetrahydrofolate + 2 NADP+ <=> Folate + 2 NADPH + 2 H+ (R00940, EC 1.5.1.3). Catalysed by dihydrofolate reductase: DK181_05740.
- Folate <=> Dihydrofolate. Dihydrofolate + NAD+ <=> Folate + NADH + H+ (R02235, EC 1.5.1.3). Catalysed by dihydrofolate reductase: DK181_05740.
- Folate <=> Dihydrofolate. Dihydrofolate + NADP+ <=> Folate + NADPH + H+ (R02236, EC 1.5.1.3). Catalysed by dihydrofolate reductase: DK181_05740.

Other genes on the map
- lpdA (DK181_07155): dihydrolipoyl dehydrogenase [K00382; EC 1.8.1.4]

Modules complete in this genome
- C1-unit interconversion, prokaryotes (M00140)
